L-methionine biosynthesis via salvage pathway in Paenibacillus selenitireducens

Class: Amino-acid biosynthesis. Proteins placed by automatic annotation (unreviewed entries).

Sub-pathway: S-methyl-5-thio-alpha-D-ribose 1-phosphate from S-methyl-5'-thioadenosine (hydrolase route)
Step 1 of 2: adenosylhomocysteine nucleosidase (EC 3.2.2.9). Genes: BVG16_24260 (A0A1T2X352)
  5'-deoxyadenosine + H2O = 5-deoxy-D-ribose + adenine [RHEA:29859]
Step 2 of 2: S-methyl-5-thioribose kinase (EC 2.7.1.100). Genes: mtnK (BVG16_00225, A0A1T2XLQ9)
  5-(methylsulfanyl)-D-ribose + ATP = 5-(methylsulfanyl)-alpha-D-ribose 1-phosphate + ADP + H(+) [RHEA:22312]

Sub-pathway: L-methionine from S-methyl-5-thio-alpha-D-ribose 1-phosphate
Step 1 of 6: S-methyl-5-thioribose-1-phosphate isomerase (EC 5.3.1.23). Genes: mtnA (BVG16_00220, A0A1T2XLS3)
  5-(methylsulfanyl)-alpha-D-ribose 1-phosphate = 5-(methylsulfanyl)-D-ribulose 1-phosphate [RHEA:19989]
Step 2 of 6: methylthioribulose 1-phosphate dehydratase (EC 4.2.1.109). Genes: mtnB (BVG16_31700, A0A1T2WZ42)
  5-(methylsulfanyl)-D-ribulose 1-phosphate = 5-methylsulfanyl-2,3-dioxopentyl phosphate + H2O [RHEA:15549]
Step 4 of 6: 2-hydroxy-3-keto-5-methylthiopentenyl-1-phosphate phosphatase (EC 3.1.3.87). Genes: mtnX (BVG16_31695, A0A1T2WZ81)
  2-hydroxy-5-methylsulfanyl-3-oxopent-1-enyl phosphate + H2O = 1,2-dihydroxy-5-(methylsulfanyl)pent-1-en-3-one + phosphate [RHEA:14481]
Step 5 of 6: acireductone dioxygenase (Ni(2+)-requiring) (EC 1.13.11.53); acireductone dioxygenase (Fe(2+)-requiring) (EC 1.13.11.54). Genes: mtnD (BVG16_23190, A0A1T2X4Q4)
  1,2-dihydroxy-5-(methylsulfanyl)pent-1-en-3-one + O2 = 3-(methylsulfanyl)propanoate + CO + formate + 2 H(+) [RHEA:14161]
  1,2-dihydroxy-5-(methylsulfanyl)pent-1-en-3-one + O2 = 4-methylsulfanyl-2-oxobutanoate + formate + 2 H(+) [RHEA:24504]

Not placed at a step:
Other members. Genes: BVG16_22415 (A0A1T2X638), BVG16_11795 (A0A1T2XF76)
